MapMan bin: Cell wall organisation > cell wall proteins > expansin activities > alpha-class expansin
Species: Arabidopsis thaliana
Database: MapMan bin assignment (PLAZA 5.0)
Identifier: 21.4.2.1
Parent bin: Cell wall organisation > cell wall proteins > expansin activities

Genes assigned to this bin (25):
- EXP26 (expansin-A25 protein)
- EXP3 (Barwin-like endoglucanases superfamily protein)
- EXPA1 (expansin A1)
- EXPA10 (expansin A10)
- EXPA11 (expansin 11)
- EXPA12 (expansin 12)
- EXPA13 (expansin A13)
- EXPA14 (expansin A14)
- EXPA15 (expansin A15)
- EXPA16 (expansin A16)
- EXPA17 (expansin A17)
- EXPA18 (expansin A18)
- EXPA2 (expansin A2)
- EXPA20 (expansin A20)
- EXPA21 (expansin A21)
- EXPA22 (expansin A22)
- EXPA23 (expansin A23)
- EXPA24 (expansin A24)
- EXPA25 (expansin A25)
- EXPA4 (expansin A4)
- EXPA5 (expansin A5)
- EXPA6 (expansin A6)
- EXPA7 (expansin A7)
- EXPA8 (expansin A8)
- EXPA9 (expansin A9)
